MapMan bin: Coenzyme metabolism > molybdenum cofactor biosynthesis > molybdenum ion insertion > bifunctional molybdopterin adenylyltransferase and molybdenumtransferase (CNX1)
Species: Erigeron canadensis
Database: MapMan bin assignment (PLAZA 5.0)
Identifier: 7.1.3.1
Parent bin: Coenzyme metabolism > molybdenum cofactor biosynthesis > molybdenum ion insertion

Genes assigned to this bin (1):
- ECA247G1799
